Glycerophospholipid metabolism in Streptococcus merionis

Class: Membrane lipid metabolism. Proteins placed by automatic annotation (unreviewed entries).

Member: glycerol-3-phosphate dehydrogenase [NAD(P)(+)] (EC 1.1.1.94); glycerol-3-phosphate dehydrogenase (NAD(+)) (EC 1.1.1.8). Genes: gpsA (SAMEA4412692_02154, A0A239T2D2)
  sn-glycerol 3-phosphate + NAD(+) = dihydroxyacetone phosphate + NADH + H(+) [RHEA:11092]
  sn-glycerol 3-phosphate + NADP(+) = dihydroxyacetone phosphate + NADPH + H(+) [RHEA:11096]
